# Carbon fixation pathways in prokaryotes - Streptomyces kordofanensis
KEGG pathway skor00720
Organism: Streptomyces kordofanensis (Prokaryotes > Bacteria > Actinomycetota > Streptomyces)
Derived from the reference map by orthology, which does not show that the pathway is active here.
Only part of this genome's gene assignments is listed here.
Class: Metabolism > Energy metabolism

[Reactions]
Pyruvate => Phosphoenolpyruvate. ATP + Pyruvate + Orthophosphate <=> AMP + Phosphoenolpyruvate + Diphosphate (R00206, EC 2.7.9.1). Catalysed by pyruvate, orthophosphate dikinase: ppdK (LUW75_17465).
Phosphoenolpyruvate => Oxaloacetate. Orthophosphate + Oxaloacetate <=> H2O + Phosphoenolpyruvate + CO2 (R00345, EC 4.1.1.31). Catalysed by phosphoenolpyruvate carboxylase: ppc (LUW75_15080).
Succinate => Succinyl-CoA. ATP + Succinate + CoA <=> ADP + Orthophosphate + Succinyl-CoA (R00405, EC 6.2.1.5). Catalysed by succinyl-CoA synthetase alpha subunit: sucD (LUW75_08175); succinyl-CoA synthetase beta subunit: sucC (LUW75_08180).
Acetyl-CoA <=> Acetyl phosphate. Acetyl-CoA + Orthophosphate <=> CoA + Acetyl phosphate (R00230, EC 2.3.1.8). Catalysed by phosphate acetyltransferase: pta (LUW75_05625).
Acetate => Acetyl-CoA. ATP + Acetate + CoA <=> AMP + Diphosphate + Acetyl-CoA (R00235, EC 6.2.1.1). Catalysed by acetyl-CoA synthetase: acs (LUW75_11015).

[Modules complete in this genome]
Phosphate acetyltransferase-acetate kinase pathway, acetyl-CoA => acetate (M00579)
